Alanine, aspartate and glutamate metabolism - Nodularia spumigena
KEGG pathway nsp00250
Organism: Nodularia spumigena (Prokaryotes > Bacteria > Cyanobacteriota > Nodularia)
The steps and any description are KEGG's general ones. This genome's genes are matched to them by orthology.
Class: Metabolism > Amino acid metabolism

[Reactions]
Succinate semialdehyde => Succinate. Succinate semialdehyde + NAD+ + H2O <=> Succinate + NADH + H+ (R00713, EC 1.2.1.16). Catalysed by succinate-semialdehyde dehydrogenase / glutarate-semialdehyde dehydrogenase: gabD (BMF81_03040).
Succinate semialdehyde => Succinate. Succinate semialdehyde + NADP+ + H2O <=> Succinate + NADPH + H+ (R00714, EC 1.2.1.16, 1.2.1.79). Catalysed by succinate-semialdehyde dehydrogenase / glutarate-semialdehyde dehydrogenase: gabD.
L-Glutamate => L-Glutamine. ATP + L-Glutamate + Ammonia <=> ADP + Orthophosphate + L-Glutamine (R00253, EC 6.3.1.2). Catalysed by glutamine synthetase: glnA (BMF81_00766).
L-Glutamine => Ammonia + L-Glutamate. L-Glutamine + H2O <=> L-Glutamate + Ammonia (R00256, EC 3.5.1.2, 6.3.5.5). Catalysed by glutaminase: glsA (BMF81_01453); carbamoyl-phosphate synthase large subunit: carB (BMF81_02089); phosphoribosylformylglycinamidine synthase subunit PurQ / glutaminase: purL (BMF81_01623).
L-Glutamine => Carbamoyl phosphate. 2 ATP + L-Glutamine + HCO3- + H2O <=> 2 ADP + Orthophosphate + L-Glutamate + Carbamoyl phosphate (R00575, EC 6.3.5.5). Catalysed by carbamoyl-phosphate synthase large subunit: carB.
L-Glutamine => D-Glucosamine 6-phosphate. L-Glutamine + D-Fructose 6-phosphate <=> L-Glutamate + D-Glucosamine 6-phosphate (R00768, EC 2.6.1.16). Catalysed by glutamine---fructose-6-phosphate transaminase (isomerizing): glmS (BMF81_02968).
L-Glutamine => 5-Phosphoribosylamine. 5-Phosphoribosylamine + Diphosphate + L-Glutamate <=> L-Glutamine + 5-Phospho-alpha-D-ribose 1-diphosphate + H2O (R01072, EC 2.4.2.14). Catalysed by amidophosphoribosyltransferase: purF (BMF81_03334).
(S)-1-Pyrroline-5-carboxylate <=> L-Glutamate. (S)-1-Pyrroline-5-carboxylate + NAD+ + 2 H2O <=> L-Glutamate + NADH + H+ (R00707, EC 1.2.1.88). Catalysed by RHH-type transcriptional regulator, proline utilization regulon repressor / proline dehydrogenase / delta 1-pyrroline-5-carboxylate dehydrogenase: rocA1 (BMF81_02842).
(S)-1-Pyrroline-5-carboxylate <=> L-Glutamate. (S)-1-Pyrroline-5-carboxylate + NADP+ + 2 H2O <=> L-Glutamate + NADPH + H+ (R00708, EC 1.2.1.88). Catalysed by RHH-type transcriptional regulator, proline utilization regulon repressor / proline dehydrogenase / delta 1-pyrroline-5-carboxylate dehydrogenase: rocA1.
L-Aspartate => N6-(1,2-Dicarboxyethyl)-AMP. GTP + IMP + L-Aspartate <=> GDP + Orthophosphate + N6-(1,2-Dicarboxyethyl)-AMP (R01135, EC 6.3.4.4). Catalysed by adenylosuccinate synthase: purA (BMF81_01635).
N6-(1,2-Dicarboxyethyl)-AMP => Fumarate. N6-(1,2-Dicarboxyethyl)-AMP <=> Fumarate + AMP (R01083, EC 4.3.2.2). Catalysed by adenylosuccinate lyase: purB (BMF81_00257).
L-Aspartate => N-(L-Arginino)succinate. ATP + L-Citrulline + L-Aspartate <=> AMP + Diphosphate + N-(L-Arginino)succinate (R01954, EC 6.3.4.5). Catalysed by argininosuccinate synthase: argG (BMF81_01238).
